L-serine biosynthesis in Pseudomonas flexibilis

Class: Amino-acid biosynthesis. Proteins placed by automatic annotation (unreviewed entries).

Sub-pathway: L-serine from 3-phospho-D-glycerate
Step 1 of 3: phosphoglycerate dehydrogenase (EC 1.1.1.95); 2-oxoglutarate reductase (EC 1.1.1.399). Genes: PT85_15295 (A0A0B2D4C0)
  (2R)-3-phosphoglycerate + NAD(+) = 3-phosphooxypyruvate + NADH + H(+) [RHEA:12641]
  (R)-2-hydroxyglutarate + NAD(+) = 2-oxoglutarate + NADH + H(+) [RHEA:49612]
Step 2 of 3: phosphoserine transaminase (EC 2.6.1.52). Genes: serC (PT85_01240, A0A0B2D6H3)
  O-phospho-L-serine + 2-oxoglutarate = 3-phosphooxypyruvate + L-glutamate [RHEA:14329]
  4-(phosphooxy)-L-threonine + 2-oxoglutarate = (R)-3-hydroxy-2-oxo-4-phosphooxybutanoate + L-glutamate [RHEA:16573]
Step 3 of 3: phosphoserine phosphatase (EC 3.1.3.3). Genes: PT85_10325 (A0A0B2DDV1)
  O-phospho-D-serine + H2O = D-serine + phosphate [RHEA:24873]
  O-phospho-L-serine + H2O = L-serine + phosphate [RHEA:21208]
